Complex: Predicted complex ANKLE2-C1orf21-CCDC6-CCNG1 and others
Organism: Homo sapiens
Complex Portal accession: CPX-16045

Components:
- STRN (Striatin, UniProt O43815)
- PPFIA3 (Liprin-alpha-3, UniProt O75145)
- MAP4K4 (Mitogen-activated protein kinase kinase kinase kinase 4, UniProt O95819)
- FECH (Ferrochelatase, mitochondrial, UniProt P22830)
- PPP2R1A (Serine/threonine-protein phosphatase 2A 65 kDa regulatory subunit A alpha isoform, UniProt P30153)
- PPP2R1B (Serine/threonine-protein phosphatase 2A 65 kDa regulatory subunit A beta isoform, UniProt P30154)
- CCNG1 (Cyclin-G1, UniProt P51959)
- PPP4C (Serine/threonine-protein phosphatase 4 catalytic subunit, UniProt P60510)
- PPP2CB (Serine/threonine-protein phosphatase 2A catalytic subunit beta isoform, UniProt P62714)
- PPP2CA (Serine/threonine-protein phosphatase 2A catalytic subunit alpha isoform, UniProt P67775)
- IGBP1 (Immunoglobulin-binding protein 1, UniProt P78318)
- PPP2R2B (Serine/threonine-protein phosphatase 2A 55 kDa regulatory subunit B beta isoform, UniProt Q00005)
- FOXC1 (Forkhead box protein C1, UniProt Q12948)
- STRN3 (Striatin-3, UniProt Q13033)
- PPFIA1 (Liprin-alpha-1, UniProt Q13136)
- PPP2R5C (Serine/threonine-protein phosphatase 2A 56 kDa regulatory subunit gamma isoform, UniProt Q13362)
- SERTAD2 (SERTA domain-containing protein 2, UniProt Q14140)
- PPP2R5D (Serine/threonine-protein phosphatase 2A 56 kDa regulatory subunit delta isoform, UniProt Q14738)
- SLMAP (Sarcolemmal membrane-associated protein, UniProt Q14BN4)
- PPP2R5A (Serine/threonine-protein phosphatase 2A 56 kDa regulatory subunit alpha isoform, UniProt Q15172)
- PPP2R5B (Serine/threonine-protein phosphatase 2A 56 kDa regulatory subunit beta isoform, UniProt Q15173)
- CCDC6 (Coiled-coil domain-containing protein 6, UniProt Q16204)
- PPP2R5E (Serine/threonine-protein phosphatase 2A 56 kDa regulatory subunit epsilon isoform, UniProt Q16537)
- SGO2 (Shugoshin 2, UniProt Q562F6)
- SGO1 (Shugoshin 1, UniProt Q5FBB7)
- IER5L (Immediate early response gene 5-like protein, UniProt Q5T953)
- STRIP1 (Striatin-interacting protein 1, UniProt Q5VSL9)
- IER5 (Immediate early response gene 5 protein, UniProt Q5VY09)
- KNDC1 (Kinase non-catalytic C-lobe domain-containing protein 1, UniProt Q76NI1)
- FILIP1 (Filamin-A-interacting protein 1, UniProt Q7Z7B0)
- ANKLE2 (Ankyrin repeat and LEM domain-containing protein 2, UniProt Q86XL3)
- PGCKA1 (PDCD10 and GCKIII kinases-associated protein 1, UniProt Q8IY42)
- MINK1 (Misshapen-like kinase 1, UniProt Q8N4C8)
- PPP4R1 (Serine/threonine-protein phosphatase 4 regulatory subunit 1, UniProt Q8TF05)
- CTTNBP2 (Cortactin-binding protein 2, UniProt Q8WZ74)
- PABIR1 (PPP2R1A-PPP2R2A-interacting phosphatase regulator 1, UniProt Q96E09)
- FOXC2 (Forkhead box protein C2, UniProt Q99958)
- SIKE1 (Suppressor of IKBKE 1, UniProt Q9BRV8)
- IER2 (Immediate early response gene 2 protein, UniProt Q9BTL4)
- PDCD10 (Programmed cell death protein 10, UniProt Q9BUL8)
- PRR14 (Proline-rich protein 14, UniProt Q9BWN1)
- RAB11FIP5 (Rab11 family-interacting protein 5, UniProt Q9BXF6)
- CDCA4 (Cell division cycle-associated protein 4, UniProt Q9BXL8)
- C1orf21 (Uncharacterized protein C1orf21, UniProt Q9H246)
- STRN4 (Striatin-4, UniProt Q9NRL3)
- SERTAD4 (SERTA domain-containing protein 4, UniProt Q9NUC0)
- FGFR1OP2 (FGFR1 oncogene partner 2, UniProt Q9NVK5)
- TBCCD1 (TBCC domain-containing protein 1, UniProt Q9NVR7)
- STK26 (Serine/threonine-protein kinase 26, UniProt Q9P289)
- CTTNBP2NL (CTTNBP2 N-terminal-like protein, UniProt Q9P2B4)
- STRIP2 (Striatin-interacting protein 2, UniProt Q9ULQ0)
- TRAF3IP3 (TRAF3-interacting JNK-activating modulator, UniProt Q9Y228)
- PPP2R2C (Serine/threonine-protein phosphatase 2A 55 kDa regulatory subunit B gamma isoform, UniProt Q9Y2T4)
- MOB4 (MOB-like protein phocein, UniProt Q9Y3A3)
- PPME1 (Protein phosphatase methylesterase 1, UniProt Q9Y570)
- PPP2R3B (Serine/threonine-protein phosphatase 2A regulatory subunit B'' subunit beta, UniProt Q9Y5P8)
- STK24 (Serine/threonine-protein kinase 24, UniProt Q9Y6E0)

hu.MAP: huMAP3_09709.1
Evidence: machine learning method evidence used in automatic assertion (ECO:0008004)